Organism: Thalassomonas viridans XOM25, genome GCF_000948985.2 (Gammaproteobacteria); 2 of 17 orthologous groups of one pathway present.

- Ycf3, Photosystem I assembly protein Ycf3, contains TPR repeats (COG5713): SG34_RS02140 (WP_044841747.1, 624 aa), SG34_RS09610 (WP_053047373.1, 729 aa), SG34_RS19475 (WP_044840987.1, 942 aa)
- Ycf37, Photosystem I assembly protein Ycf37, contains TPR repeats (COG5714): SG34_RS14195 (WP_044837162.1, 468 aa)
Not found in this genome: PsaA (COG5701), PsaB (COG5702), PsaC (COG5703), PsaD (COG5704), PsaE (COG5705), PsaF (COG5706), PsaI (COG5707), PsaJ (COG5708), PsaK (COG5709), PsaL (COG5710), PsaM (COG5711), Ycf4 (COG5712), Ycf33 (COG5715), LHCA5 (COG5743), PsaX (COG5745)

Pathway or system: Photosystem I.
